Pathway: Lysosome - Microbacterium galbinum
KEGG pathway mgab04142
Organism: Microbacterium galbinum (Prokaryotes > Bacteria > Actinomycetota > Microbacterium)
The steps and any description are KEGG's general ones. This genome's genes are matched to them by orthology.
Only part of this genome's gene assignments is listed here.
Class: Cellular Processes > Transport and catabolism

Lysosomes are membrane-delimited organelles in animal cells serving as the cell's main digestive compartment to which all sorts of macromolecules are delivered for degradation. They contain more than 40 hydrolases in an acidic environment (pH of about 5). After synthesis in the ER, lysosomal enzymes are decorated with mannose-6-phosphate residues, which are recognized by mannose-6-phosphate receptors in the trans-Golgi network. They are packaged into clathrin-coated vesicles and are transported to late endosomes. Substances for digestion are acquired by the lysosomes via a series of processes including endocytosis, phagocytosis, and autophagy.

Genes
KV396_07005: alpha-L-fucosidase [K01206; EC 3.2.1.51]
KV396_07010: alpha-L-fucosidase [K01206; EC 3.2.1.51]
